Organism: Aquilegia oxysepala
Source: MapMan bin assignment (PLAZA 5.0)

Genes assigned to this bin (3):
- Aqoxy3G03126
- Aqoxy3G03129
- Aqoxy5G00349

MapMan bin: External stimuli response > pathogen > defense mechanisms > defensin activities > defensin (PDF3)
Identifier: 26.9.3.2.3
Parent bin: External stimuli response > pathogen > defense mechanisms > defensin activities
